UDP-N-acetyl-alpha-D-glucosamine biosynthesis in Paenibacillus xylanilyticus

Class: Nucleotide-sugar biosynthesis. Proteins placed by automatic annotation (unreviewed entries).

Sub-pathway: UDP-N-acetyl-alpha-D-glucosamine from N-acetyl-alpha-D-glucosamine 1-phosphate
Step 1 of 1: UDP-N-acetylglucosamine diphosphorylase (EC 2.7.7.23); glucosamine-1-phosphate N-acetyltransferase (EC 2.3.1.157). Genes: glmU (HP552_05800, A0A7Y6EUV7)
  N-acetyl-alpha-D-glucosamine 1-phosphate + UTP + H(+) = UDP-N-acetyl-alpha-D-glucosamine + diphosphate [RHEA:13509]
  alpha-D-glucosamine 1-phosphate + acetyl-CoA = N-acetyl-alpha-D-glucosamine 1-phosphate + CoA + H(+) [RHEA:13725]
